5-phospho-alpha-D-ribose 1-diphosphate biosynthesis in Vibrio cincinnatiensis DSM 19608

Class: Metabolic intermediate biosynthesis. Proteins placed by automatic annotation (unreviewed entries).

Sub-pathway: 5-phospho-alpha-D-ribose 1-diphosphate from D-ribose 5-phosphate (route I)
Step 1 of 1: ribose-phosphate diphosphokinase (EC 2.7.6.1). Genes: prs (SAMN02745782_01020, A0A1T4MK76)
  D-ribose 5-phosphate + ATP = 5-phospho-alpha-D-ribose 1-diphosphate + AMP + H(+) [RHEA:15609]

Not placed at a step:
Member: phosphopentomutase (EC 5.4.2.7). Genes: deoB (SAMN02745782_01220, A0A1T4N553)
  alpha-D-ribose 1-phosphate = D-ribose 5-phosphate [RHEA:18793]
  2-deoxy-alpha-D-ribose 1-phosphate = 2-deoxy-D-ribose 5-phosphate [RHEA:27658]
